# Ribosome - Solea solea (common sole) (part 3 of 6)
KEGG pathway ssoe03010
Organism: Solea solea (common sole) (Eukaryotes > Animals > Fishes > other Teleostei)
Derived from the reference map by orthology, which does not show that the pathway is active here.

Genes:
* 131452035: 5S ribosomal RNA [K01981]
* 131452041: 5S ribosomal RNA [K01981]
* 131452052: 5S ribosomal RNA [K01981]
* 131452064: 5S ribosomal RNA [K01981]
* 131452076: 5S ribosomal RNA [K01981]
* 131452087: 5S ribosomal RNA [K01981]
* 131452098: 5S ribosomal RNA [K01981]
* 131452110: 5S ribosomal RNA [K01981]
* 131452122: 5S ribosomal RNA [K01981]
* 131452133: 5S ribosomal RNA [K01981]
* 131452144: 5S ribosomal RNA [K01981]
* 131452150: 5S ribosomal RNA [K01981]
* 131452156: 5S ribosomal RNA [K01981]
* 131452168: 5S ribosomal RNA [K01981]
* 131452180: 5S ribosomal RNA [K01981]
* 131452192: 5S ribosomal RNA [K01981]
* 131452203: 5S ribosomal RNA [K01981]
* 131452215: 5S ribosomal RNA [K01981]
* 131452226: 5S ribosomal RNA [K01981]
* 131452237: 5S ribosomal RNA [K01981]
* 131452249: 5S ribosomal RNA [K01981]
* 131452261: 5S ribosomal RNA [K01981]
* 131452267: 5S ribosomal RNA [K01981]
* 131452274: 5S ribosomal RNA [K01981]
* 131452285: 5S ribosomal RNA [K01981]
* 131452296: 5S ribosomal RNA [K01981]
* 131452307: 5S ribosomal RNA [K01981]
* 131452318: 5S ribosomal RNA [K01981]
* 131452324: 5S ribosomal RNA [K01981]
* 131452331: 5S ribosomal RNA [K01981]
* 131452342: 5S ribosomal RNA [K01981]
* 131452354: 5S ribosomal RNA [K01981]
* 131452366: 5S ribosomal RNA [K01981]
* 131452389: 5S ribosomal RNA [K01981]
* 131452400: 5S ribosomal RNA [K01981]
* 131452405: 5S ribosomal RNA [K01981]
* 131452406: 5S ribosomal RNA [K01981]
* 131452407: 5S ribosomal RNA [K01981]
* 131452418: 5S ribosomal RNA [K01981]
* 131452431: 5S ribosomal RNA [K01981]
* 131452443: 5S ribosomal RNA [K01981]
* 131452478: 5S ribosomal RNA [K01981]
* 131452485: 5S ribosomal RNA [K01981]
* 131452496: 5S ribosomal RNA [K01981]
* 131452508: 5S ribosomal RNA [K01981]
* 131452519: 5S ribosomal RNA [K01981]
* 131452531: 5S ribosomal RNA [K01981]
* 131452543: 5S ribosomal RNA [K01981]
* 131452554: 5S ribosomal RNA [K01981]
* 131452565: 5S ribosomal RNA [K01981]
* 131452576: 5S ribosomal RNA [K01981]
* 131452587: 5S ribosomal RNA [K01981]
* 131452593: 5S ribosomal RNA [K01981]
* 131452600: 5S ribosomal RNA [K01981]
* 131452611: 5S ribosomal RNA [K01981]
* 131452623: 5S ribosomal RNA [K01981]
* 131452635: 5S ribosomal RNA [K01981]
* 131452641: 5S ribosomal RNA [K01981]
* 131452642: 5S ribosomal RNA [K01981]
* 131452643: 5S ribosomal RNA [K01981]
* 131452644: 5S ribosomal RNA [K01981]
* 131452646: 5S ribosomal RNA [K01981]
* 131452647: 5S ribosomal RNA [K01981]
* 131452648: 5S ribosomal RNA [K01981]
* 131452649: 5S ribosomal RNA [K01981]
* 131452650: 5S ribosomal RNA [K01981]
* 131452651: 5S ribosomal RNA [K01981]
* 131452652: 5S ribosomal RNA [K01981]
* 131452653: 5S ribosomal RNA [K01981]
* 131452654: 5S ribosomal RNA [K01981]
* 131452655: 5S ribosomal RNA [K01981]
* 131452656: 5S ribosomal RNA [K01981]
* 131452657: 5S ribosomal RNA [K01981]
* 131452659: 5S ribosomal RNA [K01981]
* 131452660: 5S ribosomal RNA [K01981]
* 131452662: 5S ribosomal RNA [K01981]
* 131452663: 5S ribosomal RNA [K01981]
* 131452664: 5S ribosomal RNA [K01981]
* 131452665: 5S ribosomal RNA [K01981]
* 131452667: 5S ribosomal RNA [K01981]
* 131452668: 5S ribosomal RNA [K01981]
* 131452671: 5S ribosomal RNA [K01981]
* 131452683: 5S ribosomal RNA [K01981]
* 131452684: 5S ribosomal RNA [K01981]
* 131452685: 5S ribosomal RNA [K01981]
* 131452686: 5S ribosomal RNA [K01981]
* 131452687: 5S ribosomal RNA [K01981]
* 131452689: 5S ribosomal RNA [K01981]
* 131452690: 5S ribosomal RNA [K01981]
* 131452691: 5S ribosomal RNA [K01981]
* 131452692: 5S ribosomal RNA [K01981]
* 131452693: 5S ribosomal RNA [K01981]
* 131452694: 5S ribosomal RNA [K01981]
* 131452695: 5S ribosomal RNA [K01981]
* 131452696: 5S ribosomal RNA [K01981]
* 131452697: 5S ribosomal RNA [K01981]
* 131452698: 5S ribosomal RNA [K01981]
* 131452699: 5S ribosomal RNA [K01981]
* 131452700: 5S ribosomal RNA [K01981]
* 131452701: 5S ribosomal RNA [K01981]
* 131452702: 5S ribosomal RNA [K01981]
* 131452703: 5S ribosomal RNA [K01981]
* 131452704: 5S ribosomal RNA [K01981]
* 131452705: 5S ribosomal RNA [K01981]
* 131452706: 5S ribosomal RNA [K01981]
* 131452707: 5S ribosomal RNA [K01981]
* 131452708: 5S ribosomal RNA [K01981]
* 131452709: 5S ribosomal RNA [K01981]
* 131452710: 5S ribosomal RNA [K01981]
* 131452711: 5S ribosomal RNA [K01981]
* 131452712: 5S ribosomal RNA [K01981]
* 131452713: 5S ribosomal RNA [K01981]
* 131452714: 5S ribosomal RNA [K01981]
* 131452715: 5S ribosomal RNA [K01981]
* 131452716: 5S ribosomal RNA [K01981]
* 131452717: 5S ribosomal RNA [K01981]
* 131452718: 5S ribosomal RNA [K01981]
* 131452719: 5S ribosomal RNA [K01981]
* 131452720: 5S ribosomal RNA [K01981]
* 131452721: 5S ribosomal RNA [K01981]
* 131452722: 5S ribosomal RNA [K01981]
* 131452723: 5S ribosomal RNA [K01981]
* 131452724: 5S ribosomal RNA [K01981]
* 131452725: 5S ribosomal RNA [K01981]
* 131452726: 5S ribosomal RNA [K01981]
* 131452727: 5S ribosomal RNA [K01981]
* 131452728: 5S ribosomal RNA [K01981]
* 131452729: 5S ribosomal RNA [K01981]
* 131452730: 5S ribosomal RNA [K01981]
* 131452731: 5S ribosomal RNA [K01981]
* 131452732: 5S ribosomal RNA [K01981]
* 131452733: 5S ribosomal RNA [K01981]
* 131452734: 5S ribosomal RNA [K01981]
* 131452735: 5S ribosomal RNA [K01981]
* 131452736: 5S ribosomal RNA [K01981]
* 131452737: 5S ribosomal RNA [K01981]
* 131452738: 5S ribosomal RNA [K01981]
* 131452739: 5S ribosomal RNA [K01981]
* 131452740: 5S ribosomal RNA [K01981]
* 131452741: 5S ribosomal RNA [K01981]
* 131452742: 5S ribosomal RNA [K01981]
* 131452743: 5S ribosomal RNA [K01981]
* 131452744: 5S ribosomal RNA [K01981]
* 131452745: 5S ribosomal RNA [K01981]
* 131452746: 5S ribosomal RNA [K01981]
* 131452747: 5S ribosomal RNA [K01981]
* 131452748: 5S ribosomal RNA [K01981]
* 131452749: 5S ribosomal RNA [K01981]
* 131452750: 5S ribosomal RNA [K01981]
* 131452751: 5S ribosomal RNA [K01981]
* 131452752: 5S ribosomal RNA [K01981]
* 131452753: 5S ribosomal RNA [K01981]
* 131452755: 5S ribosomal RNA [K01981]
* 131452756: 5S ribosomal RNA [K01981]
* 131452757: 5S ribosomal RNA [K01981]
* 131452758: 5S ribosomal RNA [K01981]
* 131452759: 5S ribosomal RNA [K01981]
* 131452760: 5S ribosomal RNA [K01981]
* 131452761: 5S ribosomal RNA [K01981]
* 131452762: 5S ribosomal RNA [K01981]
* 131452763: 5S ribosomal RNA [K01981]
* 131452764: 5S ribosomal RNA [K01981]
* 131452765: 5S ribosomal RNA [K01981]
* 131452766: 5S ribosomal RNA [K01981]
* 131452767: 5S ribosomal RNA [K01981]
* 131452768: 5S ribosomal RNA [K01981]
* 131452769: 5S ribosomal RNA [K01981]
* 131452770: 5S ribosomal RNA [K01981]
* 131452771: 5S ribosomal RNA [K01981]
* 131452772: 5S ribosomal RNA [K01981]
* 131452773: 5S ribosomal RNA [K01981]
* 131452774: 5S ribosomal RNA [K01981]
* 131452775: 5S ribosomal RNA [K01981]
* 131452776: 5S ribosomal RNA [K01981]
* 131452777: 5S ribosomal RNA [K01981]
* 131452778: 5S ribosomal RNA [K01981]
* 131452779: 5S ribosomal RNA [K01981]
* 131452780: 5S ribosomal RNA [K01981]
* 131452781: 5S ribosomal RNA [K01981]
* 131452782: 5S ribosomal RNA [K01981]
* 131452783: 5S ribosomal RNA [K01981]
* 131452784: 5S ribosomal RNA [K01981]
* 131452785: 5S ribosomal RNA [K01981]
* 131452786: 5S ribosomal RNA [K01981]
* 131452787: 5S ribosomal RNA [K01981]
* 131452788: 5S ribosomal RNA [K01981]
* 131452789: 5S ribosomal RNA [K01981]
* 131452791: 5S ribosomal RNA [K01981]
* 131452792: 5S ribosomal RNA [K01981]
* 131452793: 5S ribosomal RNA [K01981]
* 131452794: 5S ribosomal RNA [K01981]
* 131452795: 5S ribosomal RNA [K01981]
* 131452796: 5S ribosomal RNA [K01981]
* 131452797: 5S ribosomal RNA [K01981]
* 131452798: 5S ribosomal RNA [K01981]
* 131452800: 5S ribosomal RNA [K01981]
* 131452801: 5S ribosomal RNA [K01981]
* 131452802: 5S ribosomal RNA [K01981]
* 131452803: 5S ribosomal RNA [K01981]
* 131452804: 5S ribosomal RNA [K01981]
* 131452805: 5S ribosomal RNA [K01981]
* 131452806: 5S ribosomal RNA [K01981]
* 131452807: 5S ribosomal RNA [K01981]
* 131452808: 5S ribosomal RNA [K01981]
* 131452809: 5S ribosomal RNA [K01981]
* 131452810: 5S ribosomal RNA [K01981]
* 131452811: 5S ribosomal RNA [K01981]
* 131452812: 5S ribosomal RNA [K01981]
* 131452813: 5S ribosomal RNA [K01981]
* 131452814: 5S ribosomal RNA [K01981]
* 131452815: 5S ribosomal RNA [K01981]
* 131452817: 5S ribosomal RNA [K01981]
* 131452818: 5S ribosomal RNA [K01981]
* 131452819: 5S ribosomal RNA [K01981]
* 131452820: 5S ribosomal RNA [K01981]
* 131452822: 5S ribosomal RNA [K01981]
* 131452823: 5S ribosomal RNA [K01981]
* 131452824: 5S ribosomal RNA [K01981]
* 131452825: 5S ribosomal RNA [K01981]
* 131452826: 5S ribosomal RNA [K01981]
* 131452827: 5S ribosomal RNA [K01981]
* 131452828: 5S ribosomal RNA [K01981]
* 131452829: 5S ribosomal RNA [K01981]
* 131452830: 5S ribosomal RNA [K01981]
* 131452831: 5S ribosomal RNA [K01981]
* 131452833: 5S ribosomal RNA [K01981]
* 131452834: 5S ribosomal RNA [K01981]
* 131452835: 5S ribosomal RNA [K01981]
* 131452836: 5S ribosomal RNA [K01981]
* 131452837: 5S ribosomal RNA [K01981]
* 131452838: 5S ribosomal RNA [K01981]
* 131452839: 5S ribosomal RNA [K01981]
* 131452840: 5S ribosomal RNA [K01981]
* 131452841: 5S ribosomal RNA [K01981]
* 131452845: 5S ribosomal RNA [K01981]
* 131452846: 5S ribosomal RNA [K01981]
* 131452847: 5S ribosomal RNA [K01981]
* 131452848: 5S ribosomal RNA [K01981]
* 131452850: 5S ribosomal RNA [K01981]
* 131452851: 5S ribosomal RNA [K01981]
* 131452852: 5S ribosomal RNA [K01981]
* 131452853: 5S ribosomal RNA [K01981]
* 131452854: 5S ribosomal RNA [K01981]
* 131452855: 5S ribosomal RNA [K01981]
* 131452856: 5S ribosomal RNA [K01981]
* 131452857: 5S ribosomal RNA [K01981]
* 131452859: 5S ribosomal RNA [K01981]
* 131452861: 5S ribosomal RNA [K01981]
* 131452862: 5S ribosomal RNA [K01981]
* 131452863: 5S ribosomal RNA [K01981]
* 131452864: 5S ribosomal RNA [K01981]
* 131452865: 5S ribosomal RNA [K01981]
* 131452866: 5S ribosomal RNA [K01981]
* 131452867: 5S ribosomal RNA [K01981]
* 131452868: 5S ribosomal RNA [K01981]
* 131452869: 5S ribosomal RNA [K01981]
* 131452870: 5S ribosomal RNA [K01981]
* 131452872: 5S ribosomal RNA [K01981]
* 131452873: 5S ribosomal RNA [K01981]
* 131452874: 5S ribosomal RNA [K01981]
* 131452875: 5S ribosomal RNA [K01981]
* 131452876: 5S ribosomal RNA [K01981]
* 131452877: 5S ribosomal RNA [K01981]
* 131452878: 5S ribosomal RNA [K01981]
* 131452879: 5S ribosomal RNA [K01981]
* 131452880: 5S ribosomal RNA [K01981]
* 131452881: 5S ribosomal RNA [K01981]
* 131452882: 5S ribosomal RNA [K01981]
* 131452883: 5S ribosomal RNA [K01981]
* 131452884: 5S ribosomal RNA [K01981]
* 131452885: 5S ribosomal RNA [K01981]
* 131452886: 5S ribosomal RNA [K01981]
* 131452888: 5S ribosomal RNA [K01981]
* 131452889: 5S ribosomal RNA [K01981]
* 131452890: 5S ribosomal RNA [K01981]
* 131452891: 5S ribosomal RNA [K01981]
* 131452892: 5S ribosomal RNA [K01981]
* 131452893: 5S ribosomal RNA [K01981]
* 131452894: 5S ribosomal RNA [K01981]
* 131452895: 5S ribosomal RNA [K01981]
* 131452896: 5S ribosomal RNA [K01981]
* 131452897: 5S ribosomal RNA [K01981]
* 131452898: 5S ribosomal RNA [K01981]
* 131452899: 5S ribosomal RNA [K01981]
* 131452900: 5S ribosomal RNA [K01981]
* 131452901: 5S ribosomal RNA [K01981]
* 131452902: 5S ribosomal RNA [K01981]
* 131452904: 5S ribosomal RNA [K01981]
* 131452905: 5S ribosomal RNA [K01981]
* 131452906: 5S ribosomal RNA [K01981]
* 131452910: 5S ribosomal RNA [K01981]
* 131452915: 5S ribosomal RNA [K01981]
* 131452922: 5S ribosomal RNA [K01981]
* 131452933: 5S ribosomal RNA [K01981]
* 131452945: 5S ribosomal RNA [K01981]
* 131452956: 5S ribosomal RNA [K01981]
* 131452967: 5S ribosomal RNA [K01981]
* 131452978: 5S ribosomal RNA [K01981]
* 131452990: 5S ribosomal RNA [K01981]
* 131453002: 5S ribosomal RNA [K01981]
* 131453014: 5S ribosomal RNA [K01981]
* 131453025: 5S ribosomal RNA [K01981]
* 131453031: 5S ribosomal RNA [K01981]
* 131453037: 5S ribosomal RNA [K01981]
* 131453048: 5S ribosomal RNA [K01981]
* 131453060: 5S ribosomal RNA [K01981]
* 131453071: 5S ribosomal RNA [K01981]
* 131453075: 5S ribosomal RNA [K01981]
* 131453076: 5S ribosomal RNA [K01981]
* 131453077: 5S ribosomal RNA [K01981]
* 131453078: 5S ribosomal RNA [K01981]
* 131453079: 5S ribosomal RNA [K01981]
* 131453081: 5S ribosomal RNA [K01981]
* 131453082: 5S ribosomal RNA [K01981]
* 131453083: 5S ribosomal RNA [K01981]
* 131453084: 5S ribosomal RNA [K01981]
* 131453085: 5S ribosomal RNA [K01981]
* 131453086: 5S ribosomal RNA [K01981]
* 131453087: 5S ribosomal RNA [K01981]
* 131453266: 5S ribosomal RNA [K01981]
* 131453267: 5S ribosomal RNA [K01981]
* 131453268: 5S ribosomal RNA [K01981]
* 131453269: 5S ribosomal RNA [K01981]
* 131453270: 5S ribosomal RNA [K01981]
* 131453271: 5S ribosomal RNA [K01981]
* 131453272: 5S ribosomal RNA [K01981]
* 131453273: 5S ribosomal RNA [K01981]
* 131453274: 5S ribosomal RNA [K01981]
* 131453276: 5S ribosomal RNA [K01981]
* 131453277: 5S ribosomal RNA [K01981]
* 131453278: 5S ribosomal RNA [K01981]
* 131453279: 5S ribosomal RNA [K01981]
* 131453280: 5S ribosomal RNA [K01981]
* 131453281: 5S ribosomal RNA [K01981]
* 131453282: 5S ribosomal RNA [K01981]
* 131453283: 5S ribosomal RNA [K01981]
* 131453284: 5S ribosomal RNA [K01981]
* 131453285: 5S ribosomal RNA [K01981]
* 131453286: 5S ribosomal RNA [K01981]
* 131453287: 5S ribosomal RNA [K01981]
* 131453288: 5S ribosomal RNA [K01981]
* 131453289: 5S ribosomal RNA [K01981]
* 131453290: 5S ribosomal RNA [K01981]
* 131453291: 5S ribosomal RNA [K01981]
* 131453292: 5S ribosomal RNA [K01981]
* 131453293: 5S ribosomal RNA [K01981]
* 131453295: 5S ribosomal RNA [K01981]
* 131453297: 5S ribosomal RNA [K01981]
* 131453298: 5S ribosomal RNA [K01981]
* 131453299: 5S ribosomal RNA [K01981]
* 131453300: 5S ribosomal RNA [K01981]
* 131453304: 5S ribosomal RNA [K01981]
* 131453306: 5S ribosomal RNA [K01981]
* 131453318: 5S ribosomal RNA [K01981]
* 131453329: 5S ribosomal RNA [K01981]
* 131453340: 5S ribosomal RNA [K01981]
* 131453351: 5S ribosomal RNA [K01981]
* 131453362: 5S ribosomal RNA [K01981]
* 131453374: 5S ribosomal RNA [K01981]
* 131453380: 5S ribosomal RNA [K01981]
* 131453386: 5S ribosomal RNA [K01981]
* 131453397: 5S ribosomal RNA [K01981]
* 131453408: 5S ribosomal RNA [K01981]
* 131453419: 5S ribosomal RNA [K01981]
* 131453431: 5S ribosomal RNA [K01981]
* 131453443: 5S ribosomal RNA [K01981]
* 131453454: 5S ribosomal RNA [K01981]
* 131453465: 5S ribosomal RNA [K01981]
* 131453476: 5S ribosomal RNA [K01981]
* 131453488: 5S ribosomal RNA [K01981]
* 131453494: 5S ribosomal RNA [K01981]
* 131453500: 5S ribosomal RNA [K01981]
* 131453511: 5S ribosomal RNA [K01981]
* 131453522: 5S ribosomal RNA [K01981]
* 131453533: 5S ribosomal RNA [K01981]
* 131453545: 5S ribosomal RNA [K01981]
* 131453556: 5S ribosomal RNA [K01981]
* 131453567: 5S ribosomal RNA [K01981]
* 131453579: 5S ribosomal RNA [K01981]
* 131453591: 5S ribosomal RNA [K01981]
* 131453602: 5S ribosomal RNA [K01981]
* 131453609: 5S ribosomal RNA [K01981]
* 131453615: 5S ribosomal RNA [K01981]
* 131453627: 5S ribosomal RNA [K01981]
* 131453632: 5S ribosomal RNA [K01981]
* 131453633: 5S ribosomal RNA [K01981]
* 131453634: 5S ribosomal RNA [K01981]
* 131453635: 5S ribosomal RNA [K01981]
* 131453636: 5S ribosomal RNA [K01981]
* 131453637: 5S ribosomal RNA [K01981]
* 131453638: 5S ribosomal RNA [K01981]
* 131453639: 5S ribosomal RNA [K01981]
* 131453640: 5S ribosomal RNA [K01981]
* 131453641: 5S ribosomal RNA [K01981]
* 131453642: 5S ribosomal RNA [K01981]
* 131453644: 5S ribosomal RNA [K01981]
* 131453645: 5S ribosomal RNA [K01981]
* 131453664: 5S ribosomal RNA [K01981]
* 131453670: 5S ribosomal RNA [K01981]
* 131453681: 5S ribosomal RNA [K01981]
* 131453693: 5S ribosomal RNA [K01981]
* 131453702: 5S ribosomal RNA [K01981]
* 131453703: 5S ribosomal RNA [K01981]
* 131453710: 5S ribosomal RNA [K01981]
* 131453721: 5S ribosomal RNA [K01981]
* 131453734: 5S ribosomal RNA [K01981]
* 131453746: 5S ribosomal RNA [K01981]
* 131453809: 5S ribosomal RNA [K01981]
* 131453815: 5S ribosomal RNA [K01981]
* 131453826: 5S ribosomal RNA [K01981]
* 131453837: 5S ribosomal RNA [K01981]
* 131453848: 5S ribosomal RNA [K01981]
* 131453859: 5S ribosomal RNA [K01981]
* 131453865: 5S ribosomal RNA [K01981]
* 131453871: 5S ribosomal RNA [K01981]
* 131453882: 5S ribosomal RNA [K01981]
* 131453893: 5S ribosomal RNA [K01981]
* 131453905: 5S ribosomal RNA [K01981]
* 131453916: 5S ribosomal RNA [K01981]
* 131453927: 5S ribosomal RNA [K01981]
* 131453939: 5S ribosomal RNA [K01981]
* 131453951: 5S ribosomal RNA [K01981]
* 131453963: 5S ribosomal RNA [K01981]
* 131453974: 5S ribosomal RNA [K01981]
* 131453981: 5S ribosomal RNA [K01981]
* 131453987: 5S ribosomal RNA [K01981]
* 131453998: 5S ribosomal RNA [K01981]
* 131454009: 5S ribosomal RNA [K01981]
* 131454021: 5S ribosomal RNA [K01981]
* 131454033: 5S ribosomal RNA [K01981]
* 131454044: 5S ribosomal RNA [K01981]
* 131454056: 5S ribosomal RNA [K01981]
* 131454068: 5S ribosomal RNA [K01981]
* 131454079: 5S ribosomal RNA [K01981]
* 131454091: 5S ribosomal RNA [K01981]
* 131454097: 5S ribosomal RNA [K01981]
* 131454103: 5S ribosomal RNA [K01981]
* 131454113: 5S ribosomal RNA [K01981]
* 131454114: 5S ribosomal RNA [K01981]
* 131454115: 5S ribosomal RNA [K01981]
* 131454116: 5S ribosomal RNA [K01981]
* 131454117: 5S ribosomal RNA [K01981]
* 131454118: 5S ribosomal RNA [K01981]
* 131454119: 5S ribosomal RNA [K01981]
* 131454121: 5S ribosomal RNA [K01981]
* 131454122: 5S ribosomal RNA [K01981]
* 131454123: 5S ribosomal RNA [K01981]
* 131454124: 5S ribosomal RNA [K01981]
* 131454125: 5S ribosomal RNA [K01981]
* 131454126: 5S ribosomal RNA [K01981]
* 131454127: 5S ribosomal RNA [K01981]
* 131454128: 5S ribosomal RNA [K01981]
* 131454129: 5S ribosomal RNA [K01981]
* 131454130: 5S ribosomal RNA [K01981]
* 131454131: 5S ribosomal RNA [K01981]
* 131454132: 5S ribosomal RNA [K01981]
* 131454133: 5S ribosomal RNA [K01981]
* 131454134: 5S ribosomal RNA [K01981]
* 131454135: 5S ribosomal RNA [K01981]
* 131454137: 5S ribosomal RNA [K01981]
* 131454138: 5S ribosomal RNA [K01981]
* 131454139: 5S ribosomal RNA [K01981]
* 131454140: 5S ribosomal RNA [K01981]
* 131454141: 5S ribosomal RNA [K01981]
* 131454142: 5S ribosomal RNA [K01981]
* 131454143: 5S ribosomal RNA [K01981]
* 131454144: 5S ribosomal RNA [K01981]
* 131454145: 5S ribosomal RNA [K01981]
* 131454146: 5S ribosomal RNA [K01981]
* 131454147: 5S ribosomal RNA [K01981]
* 131454148: 5S ribosomal RNA [K01981]
* 131454149: 5S ribosomal RNA [K01981]
* 131454150: 5S ribosomal RNA [K01981]
* 131454151: 5S ribosomal RNA [K01981]
* 131454153: 5S ribosomal RNA [K01981]
* 131454154: 5S ribosomal RNA [K01981]
* 131454155: 5S ribosomal RNA [K01981]
* 131454156: 5S ribosomal RNA [K01981]
* 131454157: 5S ribosomal RNA [K01981]
* 131454158: 5S ribosomal RNA [K01981]
* 131454159: 5S ribosomal RNA [K01981]
* 131454160: 5S ribosomal RNA [K01981]
* 131454161: 5S ribosomal RNA [K01981]
* 131454162: 5S ribosomal RNA [K01981]
* 131454164: 5S ribosomal RNA [K01981]
* 131454165: 5S ribosomal RNA [K01981]
* 131454166: 5S ribosomal RNA [K01981]
* 131454167: 5S ribosomal RNA [K01981]
* 131454168: 5S ribosomal RNA [K01981]
* 131454169: 5S ribosomal RNA [K01981]
* 131454170: 5S ribosomal RNA [K01981]
* 131454171: 5S ribosomal RNA [K01981]
* 131454172: 5S ribosomal RNA [K01981]
* 131454173: 5S ribosomal RNA [K01981]
* 131454174: 5S ribosomal RNA [K01981]
* 131454175: 5S ribosomal RNA [K01981]
* 131454176: 5S ribosomal RNA [K01981]
* 131454177: 5S ribosomal RNA [K01981]
* 131454178: 5S ribosomal RNA [K01981]
* 131454180: 5S ribosomal RNA [K01981]
* 131454181: 5S ribosomal RNA [K01981]
* 131454182: 5S ribosomal RNA [K01981]
* 131454183: 5S ribosomal RNA [K01981]
* 131454184: 5S ribosomal RNA [K01981]
* 131454185: 5S ribosomal RNA [K01981]
* 131454186: 5S ribosomal RNA [K01981]
* 131454187: 5S ribosomal RNA [K01981]
* 131454188: 5S ribosomal RNA [K01981]
* 131454189: 5S ribosomal RNA [K01981]
* 131454190: 5S ribosomal RNA [K01981]
* 131454191: 5S ribosomal RNA [K01981]
* 131454193: 5S ribosomal RNA [K01981]
* 131454194: 5S ribosomal RNA [K01981]
* 131454196: 5S ribosomal RNA [K01981]
* 131454197: 5S ribosomal RNA [K01981]
* 131454198: 5S ribosomal RNA [K01981]
* 131454199: 5S ribosomal RNA [K01981]
* 131454200: 5S ribosomal RNA [K01981]
* 131454202: 5S ribosomal RNA [K01981]
* 131454203: 5S ribosomal RNA [K01981]
* 131454204: 5S ribosomal RNA [K01981]
* 131454205: 5S ribosomal RNA [K01981]
* 131454206: 5S ribosomal RNA [K01981]
* 131454207: 5S ribosomal RNA [K01981]
* 131454208: 5S ribosomal RNA [K01981]
* 131454209: 5S ribosomal RNA [K01981]
* 131454210: 5S ribosomal RNA [K01981]
* 131454211: 5S ribosomal RNA [K01981]
* 131454212: 5S ribosomal RNA [K01981]
* 131454213: 5S ribosomal RNA [K01981]
* 131454214: 5S ribosomal RNA [K01981]
* 131454215: 5S ribosomal RNA [K01981]
* 131454216: 5S ribosomal RNA [K01981]
* 131454217: 5S ribosomal RNA [K01981]
* 131454218: 5S ribosomal RNA [K01981]
* 131454219: 5S ribosomal RNA [K01981]
* 131454220: 5S ribosomal RNA [K01981]
* 131454221: 5S ribosomal RNA [K01981]
* 131454223: 5S ribosomal RNA [K01981]
* 131454224: 5S ribosomal RNA [K01981]
* 131454225: 5S ribosomal RNA [K01981]
* 131454226: 5S ribosomal RNA [K01981]
* 131454227: 5S ribosomal RNA [K01981]
* 131454228: 5S ribosomal RNA [K01981]
* 131454229: 5S ribosomal RNA [K01981]
* 131454230: 5S ribosomal RNA [K01981]
* 131454231: 5S ribosomal RNA [K01981]
* 131454232: 5S ribosomal RNA [K01981]
* 131454233: 5S ribosomal RNA [K01981]
* 131454234: 5S ribosomal RNA [K01981]
* 131454235: 5S ribosomal RNA [K01981]
* 131454236: 5S ribosomal RNA [K01981]
* 131454237: 5S ribosomal RNA [K01981]
* 131454238: 5S ribosomal RNA [K01981]
* 131454239: 5S ribosomal RNA [K01981]
* 131454240: 5S ribosomal RNA [K01981]
* 131454241: 5S ribosomal RNA [K01981]
* 131454242: 5S ribosomal RNA [K01981]
* 131454243: 5S ribosomal RNA [K01981]
* 131454244: 5S ribosomal RNA [K01981]
* 131454245: 5S ribosomal RNA [K01981]
* 131454246: 5S ribosomal RNA [K01981]
* 131454252: 5S ribosomal RNA [K01981]
* 131454263: 5S ribosomal RNA [K01981]
* 131454274: 5S ribosomal RNA [K01981]
* 131454285: 5S ribosomal RNA [K01981]
* 131454296: 5S ribosomal RNA [K01981]
* 131454308: 5S ribosomal RNA [K01981]
* 131454315: 5S ribosomal RNA [K01981]
* 131454321: 5S ribosomal RNA [K01981]
* 131454332: 5S ribosomal RNA [K01981]
* 131454344: 5S ribosomal RNA [K01981]
* 131454355: 5S ribosomal RNA [K01981]
* 131454366: 5S ribosomal RNA [K01981]
* 131454377: 5S ribosomal RNA [K01981]
* 131454389: 5S ribosomal RNA [K01981]
* 131454400: 5S ribosomal RNA [K01981]
* 131454412: 5S ribosomal RNA [K01981]
* 131454424: 5S ribosomal RNA [K01981]
* 131454430: 5S ribosomal RNA [K01981]
* 131454437: 5S ribosomal RNA [K01981]
* 131454448: 5S ribosomal RNA [K01981]
* 131454460: 5S ribosomal RNA [K01981]
* 131454471: 5S ribosomal RNA [K01981]
* 131454483: 5S ribosomal RNA [K01981]
* 131454495: 5S ribosomal RNA [K01981]
* 131454506: 5S ribosomal RNA [K01981]
* 131454518: 5S ribosomal RNA [K01981]
* 131454529: 5S ribosomal RNA [K01981]
* 131454540: 5S ribosomal RNA [K01981]
* 131454547: 5S ribosomal RNA [K01981]
* 131454553: 5S ribosomal RNA [K01981]
* 131454564: 5S ribosomal RNA [K01981]
* 131454576: 5S ribosomal RNA [K01981]
* 131454588: 5S ribosomal RNA [K01981]
* 131454599: 5S ribosomal RNA [K01981]
* 131454839: 5S ribosomal RNA [K01981]
* 131454840: 5S ribosomal RNA [K01981]
* 131454841: 5S ribosomal RNA [K01981]
* 131454842: 5S ribosomal RNA [K01981]
* 131454843: 5S ribosomal RNA [K01981]
* 131454844: 5S ribosomal RNA [K01981]
* 131454845: 5S ribosomal RNA [K01981]
* 131454846: 5S ribosomal RNA [K01981]
* 131454847: 5S ribosomal RNA [K01981]
* 131454848: 5S ribosomal RNA [K01981]
* 131454849: 5S ribosomal RNA [K01981]
* 131454850: 5S ribosomal RNA [K01981]
* 131454851: 5S ribosomal RNA [K01981]
* 131454852: 5S ribosomal RNA [K01981]
* 131454853: 5S ribosomal RNA [K01981]
* 131454854: 5S ribosomal RNA [K01981]
* 131454855: 5S ribosomal RNA [K01981]
* 131454856: 5S ribosomal RNA [K01981]
* 131454857: 5S ribosomal RNA [K01981]
* 131454858: 5S ribosomal RNA [K01981]
* 131454859: 5S ribosomal RNA [K01981]
* 131454860: 5S ribosomal RNA [K01981]
* 131454862: 5S ribosomal RNA [K01981]
* 131454863: 5S ribosomal RNA [K01981]
* 131454864: 5S ribosomal RNA [K01981]
* 131454865: 5S ribosomal RNA [K01981]
* 131454866: 5S ribosomal RNA [K01981]
* 131454867: 5S ribosomal RNA [K01981]
* 131454868: 5S ribosomal RNA [K01981]
* 131454869: 5S ribosomal RNA [K01981]
* 131454870: 5S ribosomal RNA [K01981]
* 131454871: 5S ribosomal RNA [K01981]
* 131454872: 5S ribosomal RNA [K01981]
* 131454873: 5S ribosomal RNA [K01981]
* 131454874: 5S ribosomal RNA [K01981]
* 131454875: 5S ribosomal RNA [K01981]
* 131454876: 5S ribosomal RNA [K01981]
* 131454878: 5S ribosomal RNA [K01981]
* 131454879: 5S ribosomal RNA [K01981]
* 131454880: 5S ribosomal RNA [K01981]
* 131454881: 5S ribosomal RNA [K01981]
* 131454882: 5S ribosomal RNA [K01981]
* 131454884: 5S ribosomal RNA [K01981]
* 131454885: 5S ribosomal RNA [K01981]
* 131454886: 5S ribosomal RNA [K01981]
* 131454887: 5S ribosomal RNA [K01981]
* 131454888: 5S ribosomal RNA [K01981]
* 131454889: 5S ribosomal RNA [K01981]
* 131454890: 5S ribosomal RNA [K01981]
* 131454891: 5S ribosomal RNA [K01981]
* 131454892: 5S ribosomal RNA [K01981]
* 131454893: 5S ribosomal RNA [K01981]
* 131454894: 5S ribosomal RNA [K01981]
* 131454895: 5S ribosomal RNA [K01981]
* 131454896: 5S ribosomal RNA [K01981]
* 131454897: 5S ribosomal RNA [K01981]
* 131454898: 5S ribosomal RNA [K01981]
* 131454900: 5S ribosomal RNA [K01981]
* 131454901: 5S ribosomal RNA [K01981]
* 131454902: 5S ribosomal RNA [K01981]
* 131454903: 5S ribosomal RNA [K01981]
* 131454904: 5S ribosomal RNA [K01981]
* 131454905: 5S ribosomal RNA [K01981]
* 131454906: 5S ribosomal RNA [K01981]
* 131454907: 5S ribosomal RNA [K01981]
* 131454908: 5S ribosomal RNA [K01981]
* 131454909: 5S ribosomal RNA [K01981]
* 131454910: 5S ribosomal RNA [K01981]
* 131454911: 5S ribosomal RNA [K01981]
* 131454912: 5S ribosomal RNA [K01981]
* 131454913: 5S ribosomal RNA [K01981]
* 131454914: 5S ribosomal RNA [K01981]
* 131454915: 5S ribosomal RNA [K01981]
* 131454916: 5S ribosomal RNA [K01981]
* 131454917: 5S ribosomal RNA [K01981]
* 131454918: 5S ribosomal RNA [K01981]
* 131454919: 5S ribosomal RNA [K01981]
* 131454920: 5S ribosomal RNA [K01981]
* 131454921: 5S ribosomal RNA [K01981]
* 131454922: 5S ribosomal RNA [K01981]
* 131454923: 5S ribosomal RNA [K01981]
* 131454925: 5S ribosomal RNA [K01981]
* 131454926: 5S ribosomal RNA [K01981]
* 131454927: 5S ribosomal RNA [K01981]
* 131454928: 5S ribosomal RNA [K01981]
* 131454929: 5S ribosomal RNA [K01981]
* 131454930: 5S ribosomal RNA [K01981]
* 131454931: 5S ribosomal RNA [K01981]
* 131454932: 5S ribosomal RNA [K01981]
* 131454933: 5S ribosomal RNA [K01981]
* 131454934: 5S ribosomal RNA [K01981]
* 131454936: 5S ribosomal RNA [K01981]
* 131454937: 5S ribosomal RNA [K01981]
* 131454938: 5S ribosomal RNA [K01981]
* 131454939: 5S ribosomal RNA [K01981]
* 131454940: 5S ribosomal RNA [K01981]
* 131454942: 5S ribosomal RNA [K01981]
* 131454943: 5S ribosomal RNA [K01981]
* 131454944: 5S ribosomal RNA [K01981]
* 131454945: 5S ribosomal RNA [K01981]
* 131454946: 5S ribosomal RNA [K01981]
* 131454947: 5S ribosomal RNA [K01981]
* 131454948: 5S ribosomal RNA [K01981]
* 131454949: 5S ribosomal RNA [K01981]
* 131454950: 5S ribosomal RNA [K01981]
* 131454951: 5S ribosomal RNA [K01981]
* 131454952: 5S ribosomal RNA [K01981]
* 131454953: 5S ribosomal RNA [K01981]
* 131454954: 5S ribosomal RNA [K01981]
* 131454955: 5S ribosomal RNA [K01981]
* 131454956: 5S ribosomal RNA [K01981]
* 131454958: 5S ribosomal RNA [K01981]
* 131454959: 5S ribosomal RNA [K01981]
* 131454960: 5S ribosomal RNA [K01981]
* 131454961: 5S ribosomal RNA [K01981]
* 131454962: 5S ribosomal RNA [K01981]
* 131454963: 5S ribosomal RNA [K01981]
* 131454964: 5S ribosomal RNA [K01981]
* 131454965: 5S ribosomal RNA [K01981]
* 131454966: 5S ribosomal RNA [K01981]
* 131454967: 5S ribosomal RNA [K01981]
* 131454968: 5S ribosomal RNA [K01981]
* 131454969: 5S ribosomal RNA [K01981]
* 131454975: 5S ribosomal RNA [K01981]
* 131454985: 5S ribosomal RNA [K01981]
* 131454997: 5S ribosomal RNA [K01981]
* 131455009: 5S ribosomal RNA [K01981]
* 131455020: 5S ribosomal RNA [K01981]
* 131455032: 5S ribosomal RNA [K01981]
* 131455044: 5S ribosomal RNA [K01981]
* 131455056: 5S ribosomal RNA [K01981]
* 131455067: 5S ribosomal RNA [K01981]
* 131455073: 5S ribosomal RNA [K01981]
* 131455080: 5S ribosomal RNA [K01981]
* 131455089: 5S ribosomal RNA [K01981]
* 131455090: 5S ribosomal RNA [K01981]
* 131455091: 5S ribosomal RNA [K01981]
* 131455092: 5S ribosomal RNA [K01981]
* 131455093: 5S ribosomal RNA [K01981]
* 131455094: 5S ribosomal RNA [K01981]
* 131455097: 5S ribosomal RNA [K01981]
* 131455098: 5S ribosomal RNA [K01981]
* 131455099: 5S ribosomal RNA [K01981]
* 131455100: 5S ribosomal RNA [K01981]
* 131455101: 5S ribosomal RNA [K01981]
* 131455102: 5S ribosomal RNA [K01981]
* 131455103: 5S ribosomal RNA [K01981]
* 131455104: 5S ribosomal RNA [K01981]
* 131455105: 5S ribosomal RNA [K01981]
* 131455106: 5S ribosomal RNA [K01981]
* 131455107: 5S ribosomal RNA [K01981]
* 131455108: 5S ribosomal RNA [K01981]
* 131455109: 5S ribosomal RNA [K01981]
* 131455110: 5S ribosomal RNA [K01981]
* 131455111: 5S ribosomal RNA [K01981]
* 131455112: 5S ribosomal RNA [K01981]
* 131455113: 5S ribosomal RNA [K01981]
* 131455114: 5S ribosomal RNA [K01981]
* 131455115: 5S ribosomal RNA [K01981]
* 131455116: 5S ribosomal RNA [K01981]
* 131455672: 5S ribosomal RNA [K01981]
* 131461559: 5S ribosomal RNA [K01981]
* 131461560: 5S ribosomal RNA [K01981]
* 131461561: 5S ribosomal RNA [K01981]
* 131461562: 5S ribosomal RNA [K01981]
* 131461563: 5S ribosomal RNA [K01981]
* 131461564: 5S ribosomal RNA [K01981]
* 131461565: 5S ribosomal RNA [K01981]
* 131461566: 5S ribosomal RNA [K01981]
* 131461567: 5S ribosomal RNA [K01981]
* 131461568: 5S ribosomal RNA [K01981]
* 131461569: 5S ribosomal RNA [K01981]
* 131461570: 5S ribosomal RNA [K01981]
* 131461571: 5S ribosomal RNA [K01981]
* 131461573: 5S ribosomal RNA [K01981]
* 131461574: 5S ribosomal RNA [K01981]
* 131461575: 5S ribosomal RNA [K01981]
* 131461576: 5S ribosomal RNA [K01981]
* 131461577: 5S ribosomal RNA [K01981]
* 131461578: 5S ribosomal RNA [K01981]
* 131461579: 5S ribosomal RNA [K01981]
* 131461580: 5S ribosomal RNA [K01981]
* 131461581: 5S ribosomal RNA [K01981]
* 131461583: 5S ribosomal RNA [K01981]
* 131461584: 5S ribosomal RNA [K01981]
* 131461585: 5S ribosomal RNA [K01981]
* 131461587: 5S ribosomal RNA [K01981]
* 131461599: 5S ribosomal RNA [K01981]
* 131461610: 5S ribosomal RNA [K01981]
* 131461622: 5S ribosomal RNA [K01981]
* 131461633: 5S ribosomal RNA [K01981]
* 131461644: 5S ribosomal RNA [K01981]
* 131461655: 5S ribosomal RNA [K01981]
* 131461667: 5S ribosomal RNA [K01981]
* 131461674: 5S ribosomal RNA [K01981]
* 131461680: 5S ribosomal RNA [K01981]
* 131461691: 5S ribosomal RNA [K01981]
* 131461703: 5S ribosomal RNA [K01981]
* 131461715: 5S ribosomal RNA [K01981]
* 131461726: 5S ribosomal RNA [K01981]
* 131461737: 5S ribosomal RNA [K01981]
* 131461748: 5S ribosomal RNA [K01981]
* 131461759: 5S ribosomal RNA [K01981]
* 131461771: 5S ribosomal RNA [K01981]
* 131461783: 5S ribosomal RNA [K01981]
* 131461789: 5S ribosomal RNA [K01981]
* 131461795: 5S ribosomal RNA [K01981]
* 131461807: 5S ribosomal RNA [K01981]
* 131461819: 5S ribosomal RNA [K01981]
* 131461830: 5S ribosomal RNA [K01981]
* 131461841: 5S ribosomal RNA [K01981]
* 131461852: 5S ribosomal RNA [K01981]
* 131461863: 5S ribosomal RNA [K01981]
* 131461874: 5S ribosomal RNA [K01981]
* 131461886: 5S ribosomal RNA [K01981]
* 131461898: 5S ribosomal RNA [K01981]
* 131461904: 5S ribosomal RNA [K01981]
* 131461910: 5S ribosomal RNA [K01981]
* 131461922: 5S ribosomal RNA [K01981]
* 131461930: 5S ribosomal RNA [K01981]
* 131461931: 5S ribosomal RNA [K01981]
* 131461933: 5S ribosomal RNA [K01981]
* 131461934: 5S ribosomal RNA [K01981]
* 131461935: 5S ribosomal RNA [K01981]
* 131461936: 5S ribosomal RNA [K01981]
* 131461937: 5S ribosomal RNA [K01981]
* 131461939: 5S ribosomal RNA [K01981]
* 131461940: 5S ribosomal RNA [K01981]
* 131461941: 5S ribosomal RNA [K01981]
* 131461942: 5S ribosomal RNA [K01981]
* 131461943: 5S ribosomal RNA [K01981]
* 131461944: 5S ribosomal RNA [K01981]
* 131461945: 5S ribosomal RNA [K01981]
* 131464695: 5S ribosomal RNA [K01981]
* 131464696: 5S ribosomal RNA [K01981]
* 131464697: 5S ribosomal RNA [K01981]
* 131464698: 5S ribosomal RNA [K01981]
* 131464699: 5S ribosomal RNA [K01981]
* 131464700: 5S ribosomal RNA [K01981]
* 131464701: 5S ribosomal RNA [K01981]
* 131464702: 5S ribosomal RNA [K01981]
* 131464703: 5S ribosomal RNA [K01981]
* 131464704: 5S ribosomal RNA [K01981]
* 131464705: 5S ribosomal RNA [K01981]
* 131464706: 5S ribosomal RNA [K01981]
* 131464708: 5S ribosomal RNA [K01981]
* 131464709: 5S ribosomal RNA [K01981]
* 131464710: 5S ribosomal RNA [K01981]
* 131464711: 5S ribosomal RNA [K01981]
* 131464712: 5S ribosomal RNA [K01981]
* 131464713: 5S ribosomal RNA [K01981]
* 131464714: 5S ribosomal RNA [K01981]
* 131464715: 5S ribosomal RNA [K01981]
* 131464716: 5S ribosomal RNA [K01981]
* 131464717: 5S ribosomal RNA [K01981]
* 131464718: 5S ribosomal RNA [K01981]
* 131464719: 5S ribosomal RNA [K01981]
* 131464720: 5S ribosomal RNA [K01981]
* 131464721: 5S ribosomal RNA [K01981]
* 131464722: 5S ribosomal RNA [K01981]
* 131464724: 5S ribosomal RNA [K01981]
* 131464725: 5S ribosomal RNA [K01981]
* 131464726: 5S ribosomal RNA [K01981]
* 131464727: 5S ribosomal RNA [K01981]
* 131464728: 5S ribosomal RNA [K01981]
* 131464729: 5S ribosomal RNA [K01981]
* 131464730: 5S ribosomal RNA [K01981]
* 131464736: 5S ribosomal RNA [K01981]
* 131464737: 5S ribosomal RNA [K01981]
* 131464738: 5S ribosomal RNA [K01981]
* 131464739: 5S ribosomal RNA [K01981]
* 131464741: 5S ribosomal RNA [K01981]
* 131464742: 5S ribosomal RNA [K01981]
* 131464743: 5S ribosomal RNA [K01981]
* 131464744: 5S ribosomal RNA [K01981]
* 131464745: 5S ribosomal RNA [K01981]
* 131464746: 5S ribosomal RNA [K01981]
* 131464747: 5S ribosomal RNA [K01981]
* 131464748: 5S ribosomal RNA [K01981]
* 131464749: 5S ribosomal RNA [K01981]
* 131464750: 5S ribosomal RNA [K01981]
* 131464751: 5S ribosomal RNA [K01981]
* 131464752: 5S ribosomal RNA [K01981]
* 131464753: 5S ribosomal RNA [K01981]
* 131464754: 5S ribosomal RNA [K01981]
* 131464755: 5S ribosomal RNA [K01981]
* 131464757: 5S ribosomal RNA [K01981]
* 131464758: 5S ribosomal RNA [K01981]
* 131464759: 5S ribosomal RNA [K01981]
* 131464760: 5S ribosomal RNA [K01981]
* 131464761: 5S ribosomal RNA [K01981]
* 131464762: 5S ribosomal RNA [K01981]
* 131464763: 5S ribosomal RNA [K01981]
* 131464764: 5S ribosomal RNA [K01981]
* 131464765: 5S ribosomal RNA [K01981]
* 131464766: 5S ribosomal RNA [K01981]
* 131464767: 5S ribosomal RNA [K01981]
